Organism: Methylocystis bryophila. Proteins placed by automatic annotation (unreviewed entries).

Sub-pathway: N(2)-acetyl-L-ornithine from L-glutamate
Step 1 of 4: amino-acid N-acetyltransferase (EC 2.3.1.1); glutamate N-acetyltransferase (EC 2.3.1.35). Genes: argJ (B1812_01810, A0A1W6MR29)
  L-glutamate + acetyl-CoA = N-acetyl-L-glutamate + CoA + H(+) [RHEA:24292]
  N(2)-acetyl-L-ornithine + L-glutamate = N-acetyl-L-glutamate + L-ornithine [RHEA:15349]
Step 2 of 4: acetylglutamate kinase (EC 2.7.2.8). Genes: argB (B1812_13915, A0A1W6MWQ6)
  N-acetyl-L-glutamate + ATP = N-acetyl-L-glutamyl 5-phosphate + ADP [RHEA:14629]
Step 3 of 4: N-acetyl-gamma-glutamyl-phosphate reductase (EC 1.2.1.38). Genes: argC (B1812_15690, A0A1W6MXH9)
  N-acetyl-L-glutamate 5-semialdehyde + phosphate + NADP(+) = N-acetyl-L-glutamyl 5-phosphate + NADPH + H(+) [RHEA:21588]
Step 4 of 4: acetylornithine transaminase (EC 2.6.1.11). Genes: argD (B1812_12450, A0A1W6MW59)
  N(2)-acetyl-L-ornithine + 2-oxoglutarate = N-acetyl-L-glutamate 5-semialdehyde + L-glutamate [RHEA:18049]

Sub-pathway: carbamoyl phosphate from bicarbonate
Step 1 of 1: carbamoyl-phosphate synthase (glutamine-hydrolyzing) (EC 6.3.5.5). Genes: carA (B1812_02375, A0A1W6N0H5)
  hydrogencarbonate + L-glutamine + 2 ATP + H2O = carbamoyl phosphate + L-glutamate + 2 ADP + phosphate + 2 H(+) [RHEA:18633]
  L-glutamine + H2O = L-glutamate + NH4(+) [RHEA:15889]
Step 1 of 1: carbamoyl-phosphate synthase (glutamine-hydrolyzing) (EC 6.3.5.5); carbamoyl-phosphate synthase (ammonia) (EC 6.3.4.16). Genes: carB (B1812_14820, A0A1W6MX28)
  hydrogencarbonate + L-glutamine + 2 ATP + H2O = carbamoyl phosphate + L-glutamate + 2 ADP + phosphate + 2 H(+) [RHEA:18633]
  hydrogencarbonate + NH4(+) + 2 ATP = carbamoyl phosphate + 2 ADP + phosphate + 2 H(+) [RHEA:18029]

Sub-pathway: L-arginine from L-ornithine and carbamoyl phosphate
Step 2 of 3: argininosuccinate synthase (EC 6.3.4.5). Genes: argG (B1812_19265, A0A1W6N1W7)
  L-citrulline + L-aspartate + ATP = 2-(N(omega)-L-arginino)succinate + AMP + diphosphate + H(+) [RHEA:10932]
Step 3 of 3: argininosuccinate lyase (EC 4.3.2.1). Genes: argH (B1812_02610, A0A1W6MRJ0)
  2-(N(omega)-L-arginino)succinate = fumarate + L-arginine [RHEA:24020]

Pathway: L-arginine biosynthesis (amino-acid biosynthesis) in Methylocystis bryophila.
